# Dct
Organism: Rattus norvegicus (translated from human by orthology)
Evidence: text mining, prediction, high-throughput screens or automatic expansion of pathway diagrams; not curated as such by hand
Identifier: A0A8I6AEZ4

Text-mined or predicted regulation:
- Pax3 represses transcription of Dct [GEREDB, TFactS, DoRothEA confidence D; PMID 16857183, 1999537]
- Creb1 (Cyclic AMP-responsive element-binding protein 1) induces transcription of Dct [TFactS, DoRothEA confidence D; PMID 1999537]
- Neurod1 (Neurogenic differentiation factor 1) induces transcription of Dct [ExTRI; PMID 9447965]
- Transcription factors without a cited paper, each regulates transcription of Dct: A0A8I5ZMQ8, A6IHU9, Fos, Foxa1, Gata3 [PAZAR, DoRothEA confidence D]; Atf4 [ReMap, DoRothEA confidence D]